A KEGG organism pathway
Organism: Leptospira biflexa serovar Patoc Patoc 1 (Paris) (Prokaryotes > Bacteria > Spirochaetota > Leptospira)
The steps and any description are KEGG's general ones. This genome's genes are matched to them by orthology.

[Genes]
- fliE (LEPBI_I0750): Flagellar hook-basal body complex protein FliE [K02408]
- fliF (LEPBI_I0739): Flagellar M-ring FliF protein [K02409]
- fliG3 (LEPBI_I1555): Flagellar motor switch protein [K02410]
- fliG2 (LEPBI_I3423): Flagellar motor switch protein FliG [K02410]
- fliG1 (LEPBI_I2946): Flagellar motor switch protein FliG [K02410]
- fliH (LEPBI_I2947): Flagellar assembly protein FliH [K02411]
- fliI (LEPBI_I0955): Flagellum-specific ATP synthase [K02412; EC 7.4.2.8]
- LEPBI_I0953: Putative flagellar protein FliJ [K02413]
- LEPBI_I1189: Putative flagellar protein [K02414]
- fliL (LEPBI_I0198): Flagellar FliL protein [K02415]
- LEPBI_I1610: Flagellar motor switch protein FliM [K02416]
- fliN (LEPBI_I1599): Flagellar motor switch protein [K02417]
- fliY (LEPBI_I2552): Flagellar motor switch protein FliY [K02417]
- LEPBI_I2551: Putative flagellar biogenesis protein FliO [K02418]
- fliP (LEPBI_I2550): Flagellar biosynthetic protein FliP; putative membrane protein; putative signal peptide [K02419]
- fliQ (LEPBI_I2549): Flagellar biosynthetic protein FliQ [K02420]
- fliR (LEPBI_I2548): Flagellar biosynthetic protein FliR [K02421]
- flhA (LEPBI_I2546): Flagellar biosynthesis protein FlhA; putative membrane protein [K02400]
- flhB (LEPBI_I2547): Flagellar biosynthetic protein FlhB; putative membrane protein [K02401]
- flgA (LEPBI_I1533): Flagellar protein FlgA; putative signal peptide [K02386]
- flgB (LEPBI_I0752): Flagellar basal-body rod protein FlgB [K02387]
- flgC (LEPBI_I0751): Flagellar basal-body rod protein FlgC [K02388]
- flgD (LEPBI_I1190): Basal-body rod modification protein FlgD [K02389]
- flgE (LEPBI_I1191): Flagellar hook protein FlgE [K02390]
- flgG2 (LEPBI_I1542): Flagellar basal-body rod protein FlgG (Distal rod protein) [K02391]
- flgG1 (LEPBI_I1532): Flagellar basal-body rod protein FlgG (Distal rod protein) [K02392]
- flgH (LEPBI_I1534): Flagellar L-ring protein (Basal body L-ring protein) [K02393]
- flgI (LEPBI_I1535): Flagellar P-ring protein (Basal body P-ring protein) [K02394]
- flgJ (LEPBI_I1536): Peptidoglycan hydrolase FlgJ (Muramidase FlgJ) [K02395]
- flgK (LEPBI_I3213): Flagellar hook-associated protein 1 (HAP1) [K02396]
- flgL (LEPBI_I3212): Flagellar hook-associated protein 3 (HAP3) [K02397]
- flaB4 (LEPBI_I1872): Flagellar filament 35 kDa core protein (Flagellin class B; 35 kDa antigen) [K02406]
- flaB2 (LEPBI_I2133): Flagellar filament 35 kDa core protein (Flagellin class B; 35kDa antigen) [K02406]
- flaB (LEPBI_I1589): Flagellar filament core protein FlaB [K02406]
- flaB3 (LEPBI_I2132): Flagellar filament 35 kDa core protein (Flagellin class B; 35 kDa antigen) [K02406]
- fliD (LEPBI_I0580): Flagellar hook-associated protein 2 [K02407]
- fliS (LEPBI_I1471): Flagellar protein FliS (modular protein) [K02422]
- motA (LEPBI_I0196): Chemotaxis MotA protein; putative membrane protein [K02556]
- motA1 (LEPBI_I2845): Chemotaxis MotA protein; putative membrane protein; putative signal peptide [K02556]
- motB (LEPBI_I0197): Chemotaxis MotB protein [K02557]
- LEPBI_I0136: Putative MotB protein [K02557]
- LEPBI_I1834: Putative outer membrane protein [K02557]
- rpoD (LEPBI_I1567): RNA polymerase sigma factor rpoD (Sigma-70) [K03086]
- rpoN (LEPBI_I1650): RNA polymerase sigma-54 factor [K03092]
- fliA (LEPBI_I0946): RNA polymerase sigma factor for flagellar operon [K02405]

Name of this pathway: Flagellar assembly - Leptospira biflexa serovar Patoc Patoc 1 (Paris)
KEGG pathway lbi02040
Class: Cellular Processes > Cell motility
